NAD metabolism in Anaerobacillus macyae DSM 16346
Subsystem of AGORA2 Anaerobacillus macyae DSM 16346, a genome-scale metabolic model of Anaerobacillus macyae DSM 16346, version 2.01. It holds 15 reactions and 16 genes.

- L-aspartate + H2O + O2 -> Hydrogen peroxide + Ammonium + Oxaloacetate in the cytosol. L-aspartate oxidase (EC 1.4.3.16), encoded by AB986_RS16925.
- L-aspartate + Fumarate -> H+ + Iminoaspartate + Succinate in the cytosol. L-aspartate oxidase (EC 1.4.3.16), no gene assigned.
- Dihydroxyacetone phosphate + Iminoaspartate -> 2 H2O + phosphate + quinolinate(2-) in the cytosol. quinolinate synthase (EC 4.1.99.-), encoded by AB986_RS16935.
- 2 H+ + 5-Phospho-alpha-D-ribose 1-diphosphate + quinolinate(2-) -> CO2 + Nicotinate D-ribonucleotide + Diphosphate in the cytosol. Nicotinate-Nucleotide Diphosphorylase (Carboxylating) (EC 2.4.2.19), encoded by AB986_RS16930.
- ATP + H+ + Nicotinate D-ribonucleotide -> Deamino-NAD+ + Diphosphate in the cytosol. Nicotinate-Nucleotide Adenylyltransferase (EC 2.7.7.1, 2.7.7.18), encoded by AB986_RS17325.
- ATP + Deamino-NAD+ + Ammonium -> AMP + H+ + NAD+ + Diphosphate in the cytosol. NAD synthase (nh3) (EC 6.3.1.5, 6.3.5.1), encoded by AB986_RS17225.
- 5,6-Dimethylbenzimidazole + Nicotinate D-ribonucleotide -> N1-(5-Phospho-alpha-D-ribosyl)-5,6-dimethylbenzimidazole + H+ + Nicotinate in the cytosol. Nicotinate-nucleotide dimethylbenzimidazole phosphoribosyltransferase (EC 2.4.2.21), no gene assigned.
- H+ + Nicotinate + 5-Phospho-alpha-D-ribose 1-diphosphate -> Nicotinate D-ribonucleotide + Diphosphate in the cytosol. NAPRTase (EC 2.4.2.11), encoded by AB986_RS15980.
- H2O + Nicotinate D-ribonucleotide -> Nicotinate D-ribonucleoside + phosphate in the cytosol. Nicotinate D-Ribonucleotide Phosphohydrolase (EC 3.1.3.-, 3.1.3.5), encoded by AB986_RS12075 or AB986_RS03355.
- H+ + Nicotinate + alpha-D-Ribose 1-phosphate <-> Nicotinate D-ribonucleoside + phosphate in the cytosol. nucleotide phosphatase (EC 2.4.2.1), encoded by AB986_RS07090 or AB986_RS01195 or AB986_RS01130 or AB986_RS01785.
- L-aspartate + O2 -> Hydrogen peroxide + H+ + Iminoaspartate in the cytosol. L-aspartate oxidase (EC 1.4.3.16), encoded by AB986_RS16925.
- ATP + NAD+ -> ADP + H+ + NADP+ in the cytosol. NAD Kinase (EC 2.7.1.23), encoded by AB986_RS06395 or AB986_RS16115.
- dTTP + NAD+ -> dTDP + H+ + NADP+ in the cytosol. NAD kinase (dTTP) (EC 2.7.1.23), encoded by AB986_RS06395 or AB986_RS16115.
- phosphate + N-Ribosylnicotinamide <-> H+ + Nicotinamide + alpha-D-Ribose 1-phosphate in the cytosol. Purine-Nucleoside Phosphorylase (EC 2.4.2.-, 2.4.2.1), encoded by (AB986_RS01130 or AB986_RS01785 or AB986_RS01195 or AB986_RS07090) or AB986_RS01785.
- H2O + Nicotinamide -> Nicotinate + Ammonium in the cytosol. nicotinamidase (EC 3.5.1.19), encoded by AB986_RS10360 or AB986_RS01745.